# Chromatin organisation > chromatin structure > DNA wrapping

Organism: Zea mays
Source: MapMan bin assignment (MapMan store resource 537)

Chromatin organisation > chromatin structure > DNA wrapping > histone (H2A) (36):
- LOC100194327 (Histone H2A)
- LOC100216551 (uncharacterized LOC100216551)
- LOC100216638 (uncharacterized LOC100216638)
- LOC100216750 (uncharacterized LOC100216750)
- LOC100273269 (Histone H2A)
- LOC100273666 (uncharacterized LOC100273666)
- LOC100273753 (Histone H2A)
- LOC100274138 (Histone H2A)
- LOC100383617 (Histone H2A)
- LOC100501512 (Histone H2A)
- LOC100501869 (putative histone H2A.4)
- LOC100501984 (Histone H2A)
- LOC103504712 (histone H2A)
- LOC103625929 (probable histone H2AXa)
- LOC103629234 (histone H2A.2.1)
- LOC103631001 (histone H2A.2.1)
- LOC103635441 (probable histone H2A)
- LOC103635957 (eukaryotic translation initiation factor 4G)
- LOC103639303 (Histone H2A)
- LOC103640970 (probable histone H2AXb)
- LOC103643930 (probable histone H2AXa)
- LOC114711033 (uncharacterized LOC114711033)
- Zm00001d007553
- Zm00001d015078
- Zm00001d018293
- Zm00001d021707
- Zm00001d025335
- Zm00001d026225
- Zm00001d026226
- Zm00001d027775
- Zm00001d031574
- Zm00001d033146
- Zm00001d035618
- Zm00001d040187
- Zm00001d045964
- Zm00001d052588

Chromatin organisation > chromatin structure > DNA wrapping > histone (H2B) (14):
LOC100192792 LOC100193014 LOC100273030 LOC100273491 LOC100273745 LOC100274083 LOC100274242 LOC100501306 LOC100501458 LOC100501614 LOC100502158 LOC103647254 LOC103647911 LOC542301

Chromatin organisation > chromatin structure > DNA wrapping > histone (H3) (17):
- LOC103636448 (histone H3.2)
- LOC100192746 (histone H3)
- LOC103646477 (histone H3.2)
- LOC103638044 (histone H3.2)
- Zm00001d003725
- LOC103638137 (histone H3.3)
- LOC100381287 (histone H3.3)
- LOC103641644 (histone H3.2)
- LOC103629514 (histone H3.2)
- LOC100502113 (Histone H3)
- LOC107648867 (uncharacterized LOC107648867)
- LOC103641629 (histone H3.2)
- LOC100194139 (uncharacterized LOC100194139)
- LOC100192589 (Histone H3.2)
- LOC103650575 (histone H3.2)
- LOC103627323 (histone H3.3)
- LOC103653610 (histone H3.2)

Chromatin organisation > chromatin structure > DNA wrapping > histone (H4) (19):
LOC100192931, LOC100278340, LOC100282268, LOC103626054, LOC103631010, LOC103634138, LOC103634743, LOC103634846, LOC103635780, LOC103636523, LOC103649716, LOC103651039, Zm00001d002543, Zm00001d002546, Zm00001d012668, Zm00001d020584, Zm00001d021422, Zm00001d021477, Zm00001d044742

Identifier: 12.1.1
Parent bin: Chromatin organisation > chromatin structure
Child terms with annotated genes: Chromatin organisation > chromatin structure > DNA wrapping > histone (H2A) (36); Chromatin organisation > chromatin structure > DNA wrapping > histone (H2B) (14); Chromatin organisation > chromatin structure > DNA wrapping > histone (H3) (17); Chromatin organisation > chromatin structure > DNA wrapping > histone (H4) (19)
